Polyamine metabolism > putrescine biosynthesis > cytosolic pathway
Marchantia polymorpha, MapMan bin assignment (MapMan store resource 538)

Identifier: 8.1.2
Parent bin: Polyamine metabolism > putrescine biosynthesis
Child terms with annotated genes: Polyamine metabolism > putrescine biosynthesis > cytosolic pathway > ornithine decarboxylase (1)

Polyamine metabolism > putrescine biosynthesis > cytosolic pathway > ornithine decarboxylase (1):
mapoly0001s0543
